Organism: Ipomoea triloba

Inferred computationally, by protein orthology, from the curated rice pathway; names of forms and residue numbers follow that pathway's proteins.

Steps, following the curated links (steps without a link are placed after those that make their inputs):

1. Conversion of allantoin to allantoate
Inputs: H2O + allantoin [endoplasmic reticulum lumen]
Outputs: allantoate [endoplasmic reticulum lumen]
Catalyst: LOC116020275 [endoplasmic reticulum lumen], allantoinase activity (EC 3.5.2.5)
Where:
  allantoate = allantoic acid
Leads to: step 2

2. Conversion of allantoate to ureidoglycine
Inputs: H2O + allantoate [endoplasmic reticulum lumen]
Outputs: S-ureidoglycine [endoplasmic reticulum lumen] + CO2 [endoplasmic reticulum lumen] + NH4+ [endoplasmic reticulum lumen]
Catalyst: LOC116027704 [endoplasmic reticulum lumen], allantoate deiminase activity (EC 3.5.3.9)
Where:
  S-ureidoglycine = (S)-2-ureidoglycine zwitterion
Leads to: step 3

3. Conversion of ureidoglycine to ureidoglycolate
Inputs: S-ureidoglycine [endoplasmic reticulum lumen] + H2O
Outputs: S-(-)-Ureidoglycolate [endoplasmic reticulum lumen] + NH4+ [endoplasmic reticulum lumen]
Catalyst: LOC116030182 [endoplasmic reticulum lumen], ureidoglycine aminohydrolase activity (EC 3.5.3.26)
Where:
  S-(-)-Ureidoglycolate = (-)-ureidoglycolic acid
Leads to: step 4

4. Conversion of ureidoglycolate to glyoxylate
Inputs: H2O + S-(-)-Ureidoglycolate [endoplasmic reticulum lumen]
Outputs: glyoxylate [endoplasmic reticulum lumen] + CO2 [endoplasmic reticulum lumen] + NH4+ [endoplasmic reticulum lumen]
Catalyst: LOC116002133 [endoplasmic reticulum lumen], ureidoglycolate hydrolase activity (EC 3.5.1.116)
Where:
  glyoxylate = glyoxylic acid
Leads to: step 5

5. Conversion of glyoxylate to 2-hydroxy-3-oxopropanoic acid
Inputs: glyoxylate
Outputs: 2-hydroxy-3-oxopropanoic acid + CO2
Location: plastid stroma
Catalyst: Homologues of tartronate-semialdehyde synthase, tartronate-semialdehyde synthase activity (EC 4.1.1.47)
Where:
  Homologues of tartronate-semialdehyde synthase = any of itb07g16970, itb15g07200, itb09g10260

6. Conversion of glycerate to 3-phosphoglycerate
Inputs: D-glycerate + ATP
Outputs: ADP + 3PG
Location: plastid stroma
Catalyst: LOC116005528 [chloroplast], glycerate kinase activity (EC 2.7.1.31)
Where:
  D-glycerate = D-glyceric acid
  3PG = 3-phosphonato-D-glycerate(3-)

Genes (8): LOC116002133, LOC116005528, LOC116020275, LOC116027704, LOC116030182, itb07g16970, itb09g10260, itb15g07200

These steps make up the pathway: Allantoin degradation
Plant Reactome R-ITR-1119502; GO: allantoin catabolic process (GO:0000256)

Parent pathway: Amine and polyamine biosynthesis